A KEGG organism pathway
Organism: Mycobacterium shottsii (Prokaryotes > Bacteria > Actinomycetota > Mycobacterium)
Genes are placed on KEGG's reference pathway by orthology. The organism may not use every step.

[Reaction sequence 1]
1) Propanoyl-CoA => (S)-Methylmalonyl-CoA. ATP + Propanoyl-CoA + HCO3- <=> ADP + Orthophosphate + (S)-Methylmalonyl-CoA (R01859, EC 6.4.1.3). Catalysed by acetyl-CoA/propionyl-CoA/long-chain acyl-CoA carboxylase, biotin carboxylase, biotin carboxyl carrier protein: accA3 (MSHO_60610); acetyl-CoA/propionyl-CoA carboxylase carboxyl transferase subunit: accD6 (MSHO_47520); propionyl-CoA/long-chain acyl-CoA carboxylase carboxyl transferase subunit: accD5 (MSHO_60560); acyl-CoA carboxylase epsilon subunit: MSHO_60570.
2) (S)-Methylmalonyl-CoA <=> (R)-Methylmalonyl-CoA. (R)-Methylmalonyl-CoA <=> (S)-Methylmalonyl-CoA (R02765, EC 5.1.99.1). Catalysed by methylmalonyl-CoA/ethylmalonyl-CoA epimerase: MSHO_00640.
3) (R)-Methylmalonyl-CoA <=> Succinyl-CoA (R00833, EC 5.4.99.2). Catalysed by methylmalonyl-CoA mutase: mutA (MSHO_35460), MSHO_35470; methylmalonyl-CoA mutase, N-terminal domain: MSHO_58150; methylmalonyl-CoA mutase, C-terminal domain: MSHO_58140.

[Reaction sequence 2 (genes listed for only part of it)]
1) L-Leucine <=> 4-Methyl-2-oxopentanoate. L-Leucine + 2-Oxoglutarate <=> 4-Methyl-2-oxopentanoate + L-Glutamate (R01090, EC 2.6.1.42). Catalysed by branched-chain amino acid aminotransferase: ilvE (MSHO_46690).
2) 4-Methyl-2-oxopentanoate + Enzyme N6-(lipoyl)lysine => [Dihydrolipoyllysine-residue (2-methylpropanoyl)transferase] S-(3-methylbutanoyl)dihydrolipoyllysine. 4-Methyl-2-oxopentanoate + Thiamin diphosphate <=> 3-Methyl-1-hydroxybutyl-ThPP + CO2 (R07601, EC 1.2.4.4). Catalysed by 2-oxoisovalerate dehydrogenase E1 component subunit alpha: bkdA (MSHO_30740); 2-oxoisovalerate dehydrogenase E1 component subunit beta: pdhB (MSHO_30750). Then: 3-Methyl-1-hydroxybutyl-ThPP + Enzyme N6-(lipoyl)lysine <=> [Dihydrolipoyllysine-residue (2-methylpropanoyl)transferase] S-(3-methylbutanoyl)dihydrolipoyllysine + Thiamin diphosphate (R07602, EC 1.2.4.4). Catalysed by 2-oxoisovalerate dehydrogenase E1 component subunit alpha: bkdA; 2-oxoisovalerate dehydrogenase E1 component subunit beta: pdhB.
3) [Dihydrolipoyllysine-residue (2-methylpropanoyl)transferase] S-(3-methylbutanoyl)dihydrolipoyllysine => 3-Methylbutanoyl-CoA + Enzyme N6-(dihydrolipoyl)lysine. 3-Methylbutanoyl-CoA + Enzyme N6-(dihydrolipoyl)lysine <=> CoA + [Dihydrolipoyllysine-residue (2-methylpropanoyl)transferase] S-(3-methylbutanoyl)dihydrolipoyllysine (R04097, EC 2.3.1.168). Catalysed by 2-oxoisovalerate dehydrogenase E2 component (dihydrolipoyl transacylase): bkdc (MSHO_30760).
4) Enzyme N6-(dihydrolipoyl)lysine => Enzyme N6-(lipoyl)lysine. Enzyme N6-(dihydrolipoyl)lysine + NAD+ <=> Enzyme N6-(lipoyl)lysine + NADH + H+ (R07618, EC 1.8.1.4). Catalysed by dihydrolipoyl dehydrogenase: lpd (MSHO_25300).
5) From the product of step 3: 3-Methylbutanoyl-CoA => 3-Methylcrotonyl-CoA. 3-Methylbutanoyl-CoA + FAD <=> 3-Methylcrotonyl-CoA + FADH2 (R04095, EC 1.3.8.4, 1.3.8.7). Catalysed by acyl-CoA dehydrogenase: fadE13 (MSHO_03380), MSHO_09280, acd (MSHO_12290), MSHO_13800, MSHO_13810, fadE2 (MSHO_14230), fadE4 (MSHO_19010), MSHO_21640, fadE23 (MSHO_21920), MSHO_49330; isovaleryl-CoA dehydrogenase: MSHO_38000.
6) 3-Methylcrotonyl-CoA => 3-Methylglutaconyl-CoA. ATP + 3-Methylcrotonyl-CoA + HCO3- <=> ADP + Orthophosphate + 3-Methylglutaconyl-CoA (R04138, EC 6.4.1.4). Catalysed by 3-methylcrotonyl-CoA carboxylase alpha subunit: accA1 (MSHO_30700); 3-methylcrotonyl-CoA carboxylase beta subunit: accD1 (MSHO_30690).
7) 3-Methylglutaconyl-CoA <=> (S)-3-Hydroxy-3-methylglutaryl-CoA. Reaction R02085. No gene is listed for this step.
8) (S)-3-Hydroxy-3-methylglutaryl-CoA => Acetoacetate. (S)-3-Hydroxy-3-methylglutaryl-CoA <=> Acetyl-CoA + Acetoacetate (R01360, EC 4.1.3.4). Catalysed by hydroxymethylglutaryl-CoA lyase: MSHO_21660.

[Further reactions]
3-Methyl-2-oxobutanoic acid + Thiamin diphosphate => 2-Methyl-1-hydroxypropyl-ThPP. 3-Methyl-2-oxobutanoic acid + Thiamin diphosphate <=> 2-Methyl-1-hydroxypropyl-ThPP + CO2 (R07599, EC 1.2.4.4). Catalysed by 2-oxoisovalerate dehydrogenase E1 component subunit alpha: bkdA; 2-oxoisovalerate dehydrogenase E1 component subunit beta: pdhB.
2-Methyl-1-hydroxypropyl-ThPP + Enzyme N6-(lipoyl)lysine <=> [Dihydrolipoyllysine-residue (2-methylpropanoyl)transferase] S-(2-methylpropanoyl)dihydrolipoyllysine + Thiamin diphosphate (R07600, EC 1.2.4.4). Catalysed by 2-oxoisovalerate dehydrogenase E1 component subunit alpha: bkdA; 2-oxoisovalerate dehydrogenase E1 component subunit beta: pdhB.
(S)-3-Methyl-2-oxopentanoic acid + Thiamin diphosphate => 2-Methyl-1-hydroxybutyl-ThPP. (S)-3-Methyl-2-oxopentanoic acid + Thiamin diphosphate <=> 2-Methyl-1-hydroxybutyl-ThPP + CO2 (R07603, EC 1.2.4.4). Catalysed by 2-oxoisovalerate dehydrogenase E1 component subunit alpha: bkdA; 2-oxoisovalerate dehydrogenase E1 component subunit beta: pdhB.
Enzyme N6-(lipoyl)lysine + 2-Methyl-1-hydroxybutyl-ThPP => [Dihydrolipoyllysine-residue (2-methylpropanoyl)transferase] S-(2-methylbutanoyl)dihydrolipoyllysine + Thiamin diphosphate. 2-Methyl-1-hydroxybutyl-ThPP + Enzyme N6-(lipoyl)lysine <=> [Dihydrolipoyllysine-residue (2-methylpropanoyl)transferase] S-(2-methylbutanoyl)dihydrolipoyllysine + Thiamin diphosphate (R07604, EC 1.2.4.4). Catalysed by 2-oxoisovalerate dehydrogenase E1 component subunit alpha: bkdA; 2-oxoisovalerate dehydrogenase E1 component subunit beta: pdhB.
[Dihydrolipoyllysine-residue (2-methylpropanoyl)transferase] S-(2-methylbutanoyl)dihydrolipoyllysine => (S)-2-Methylbutanoyl-CoA + Enzyme N6-(dihydrolipoyl)lysine. (S)-2-Methylbutanoyl-CoA + Enzyme N6-(dihydrolipoyl)lysine <=> CoA + [Dihydrolipoyllysine-residue (2-methylpropanoyl)transferase] S-(2-methylbutanoyl)dihydrolipoyllysine (R03174, EC 2.3.1.168). Catalysed by 2-oxoisovalerate dehydrogenase E2 component (dihydrolipoyl transacylase): bkdc.
(S)-2-Methylbutanoyl-CoA => 2-Methylbut-2-enoyl-CoA. (S)-2-Methylbutanoyl-CoA + Acceptor <=> 2-Methylbut-2-enoyl-CoA + Reduced acceptor (R03172, EC 1.3.8.5, 1.3.8.7). Catalysed by acyl-CoA dehydrogenase: fadE13, MSHO_09280, acd, MSHO_13800, MSHO_13810, fadE2, fadE4, MSHO_21640, fadE23, MSHO_49330; short-chain 2-methylacyl-CoA dehydrogenase: fadE19 (MSHO_30710).
2-Methylbut-2-enoyl-CoA => (2S,3S)-3-Hydroxy-2-methylbutanoyl-CoA. (2S,3S)-3-Hydroxy-2-methylbutanoyl-CoA <=> 2-Methylbut-2-enoyl-CoA + H2O (R04204, EC 4.2.1.17). Catalysed by enoyl-CoA hydratase: echA8 (MSHO_01710), echA12 (MSHO_35220), echA17 (MSHO_55880); 3-hydroxyacyl-CoA dehydrogenase / enoyl-CoA hydratase / 3-hydroxybutyryl-CoA epimerase: fadB (MSHO_57320).
(2S,3S)-3-Hydroxy-2-methylbutanoyl-CoA <=> 2-Methylacetoacetyl-CoA. (2S,3S)-3-Hydroxy-2-methylbutanoyl-CoA + NAD+ <=> 2-Methylacetoacetyl-CoA + NADH + H+ (R04203, EC 1.1.1.35). Catalysed by 3-hydroxyacyl-CoA dehydrogenase / enoyl-CoA hydratase / 3-hydroxybutyryl-CoA epimerase: fadB.
2-Methylacetoacetyl-CoA => Propanoyl-CoA + Acetyl-CoA. Propanoyl-CoA + Acetyl-CoA <=> CoA + 2-Methylacetoacetyl-CoA (R00927, EC 2.3.1.16). Catalysed by acetyl-CoA acyltransferase: fadA5 (MSHO_05060), fadA6 (MSHO_05270), ltp1_1 (MSHO_12150), MSHO_17510, MSHO_17520, ltp1_2 (MSHO_52770), MSHO_59910, atoB (MSHO_58010).
Acetyl-CoA <=> Acetoacetyl-CoA. 2 Acetyl-CoA <=> CoA + Acetoacetyl-CoA (R00238, EC 2.3.1.16, 2.3.1.9). Catalysed by acetyl-CoA C-acetyltransferase: fadA5, fadA6, MSHO_00130, fadA4 (MSHO_00630), fadA3 (MSHO_01680), MSHO_03520, fadA2 (MSHO_18830), MSHO_22700, MSHO_40970, fadA (MSHO_57330), atoB, MSHO_61640; acetyl-CoA acyltransferase: fadA5, fadA6, ltp1_1, MSHO_17510, MSHO_17520, ltp1_2, MSHO_59910, atoB.
Acetyl-CoA + Acetoacetyl-CoA => (S)-3-Hydroxy-3-methylglutaryl-CoA. (S)-3-Hydroxy-3-methylglutaryl-CoA + CoA <=> Acetyl-CoA + H2O + Acetoacetyl-CoA (R01978, EC 2.3.3.10). Catalysed by hydroxymethylglutaryl-CoA synthase: MSHO_46150.
[Dihydrolipoyllysine-residue (2-methylpropanoyl)transferase] S-(2-methylpropanoyl)dihydrolipoyllysine => 2-Methylpropanoyl-CoA + Enzyme N6-(dihydrolipoyl)lysine. 2-Methylpropanoyl-CoA + Enzyme N6-(dihydrolipoyl)lysine <=> CoA + [Dihydrolipoyllysine-residue (2-methylpropanoyl)transferase] S-(2-methylpropanoyl)dihydrolipoyllysine (R02662, EC 2.3.1.168). Catalysed by 2-oxoisovalerate dehydrogenase E2 component (dihydrolipoyl transacylase): bkdc.
2-Methylpropanoyl-CoA => 2-Methylprop-2-enoyl-CoA. 2-Methylpropanoyl-CoA + Acceptor <=> 2-Methylprop-2-enoyl-CoA + Reduced acceptor (R02661, EC 1.3.8.5, 1.3.8.7). Catalysed by acyl-CoA dehydrogenase: fadE13, MSHO_09280, acd, MSHO_13800, MSHO_13810, fadE2, fadE4, MSHO_21640, fadE23, MSHO_49330; short-chain 2-methylacyl-CoA dehydrogenase: fadE19.
2-Methylprop-2-enoyl-CoA => (S)-3-Hydroxyisobutyryl-CoA. 2-Methylprop-2-enoyl-CoA + H2O <=> (S)-3-Hydroxyisobutyryl-CoA (R04224, EC 4.2.1.17). Catalysed by enoyl-CoA hydratase: echA8, echA12, echA17; 3-hydroxyacyl-CoA dehydrogenase / enoyl-CoA hydratase / 3-hydroxybutyryl-CoA epimerase: fadB.
(S)-3-Hydroxyisobutyrate <=> (S)-Methylmalonate semialdehyde. (S)-3-Hydroxyisobutyrate + NAD+ <=> (S)-Methylmalonate semialdehyde + NADH + H+ (R05066, EC 1.1.1.31). Catalysed by 3-hydroxyisobutyrate dehydrogenase: mmsB (MSHO_28740).
(S)-Methylmalonate semialdehyde => Methylmalonate. (S)-Methylmalonate semialdehyde + NAD+ + H2O <=> Methylmalonate + NADH + H+ (R03869, EC 1.2.1.3). Catalysed by aldehyde dehydrogenase (NAD+): aldA_1 (MSHO_03780), MSHO_14110, aldA_2 (MSHO_15140), MSHO_17430, MSHO_18660, MSHO_38480, MSHO_42940.
3-Methylcrotonyl-CoA <=> 3-Hydroxyisovaleryl-CoA. 3-Hydroxyisovaleryl-CoA <=> 3-Methylcrotonyl-CoA + H2O (R04137, EC 4.2.1.17). Catalysed by enoyl-CoA hydratase: echA8, echA12, echA17; 3-hydroxyacyl-CoA dehydrogenase / enoyl-CoA hydratase / 3-hydroxybutyryl-CoA epimerase: fadB.
Acetoacetate <=> Acetoacetyl-CoA. Succinyl-CoA + Acetoacetate <=> Succinate + Acetoacetyl-CoA (R00410, EC 2.8.3.5). Catalysed by 3-oxoacid CoA-transferase subunit A: scoA (MSHO_30670); 3-oxoacid CoA-transferase subunit B: scoB (MSHO_30680).
L-Valine <=> 3-Methyl-2-oxobutanoic acid. L-Valine + 2-Oxoglutarate <=> 3-Methyl-2-oxobutanoic acid + L-Glutamate (R01214, EC 2.6.1.42). Catalysed by branched-chain amino acid aminotransferase: ilvE.
2-Methyl-3-oxopropanoate => Propanoyl-CoA. 2-Methyl-3-oxopropanoate + CoA + NAD+ <=> Propanoyl-CoA + CO2 + NADH + H+ (R00922, EC 1.2.1.27). Catalysed by malonate-semialdehyde dehydrogenase (acetylating) / methylmalonate-semialdehyde dehydrogenase: mmsA (MSHO_28760).
L-Isoleucine <=> (S)-3-Methyl-2-oxopentanoic acid. L-Isoleucine + 2-Oxoglutarate <=> (S)-3-Methyl-2-oxopentanoic acid + L-Glutamate (R02199, EC 2.6.1.42). Catalysed by branched-chain amino acid aminotransferase: ilvE.
L-3-Aminoisobutanoate <=> (S)-Methylmalonate semialdehyde. L-3-Aminoisobutanoate + 2-Oxoglutarate <=> (S)-Methylmalonate semialdehyde + L-Glutamate (R04188, EC 2.6.1.22). Catalysed by 4-aminobutyrate aminotransferase / (S)-3-amino-2-methylpropionate transaminase / 5-aminovalerate transaminase: gabT (MSHO_50410).

[Compounds on the reference map, across all species]
Acetyl-CoA; Thiamin diphosphate; Succinyl-CoA; Propanoyl-CoA; L-Leucine; 3-Methyl-2-oxobutanoic acid; Acetoacetate; L-Valine; 4-Methyl-2-oxopentanoate; Acetoacetyl-CoA; 2-Methyl-3-oxopropanoate; (S)-3-Hydroxy-3-methylglutaryl-CoA; L-Isoleucine; 2-Methylpropanoyl-CoA; (S)-3-Methyl-2-oxopentanoic acid; (S)-Methylmalonyl-CoA; (R)-3-Amino-2-methylpropanoate; (R)-Methylmalonyl-CoA; Methylmalonate; 3-Methylbutanoyl-CoA; 3-Methylcrotonyl-CoA; 3-Methylglutaconyl-CoA; L-3-Aminoisobutanoate; 2-Methylacetoacetyl-CoA; 2-Methylbut-2-enoyl-CoA; 2-Methylprop-2-enoyl-CoA; (2S,3S)-3-Hydroxy-2-methylbutanoyl-CoA; Branched chain fatty acid; 3-Hydroxyisovaleryl-CoA; (S)-3-Hydroxyisobutyryl-CoA; (S)-3-Hydroxyisobutyrate; (S)-Methylmalonate semialdehyde; Enzyme N6-(lipoyl)lysine; Enzyme N6-(dihydrolipoyl)lysine; 3-Methyl-1-hydroxybutyl-ThPP; [Dihydrolipoyllysine-residue (2-methylpropanoyl)transferase] S-(3-methylbutanoyl)dihydrolipoyllysine; 2-Methyl-1-hydroxypropyl-ThPP; [Dihydrolipoyllysine-residue (2-methylpropanoyl)transferase] S-(2-methylpropanoyl)dihydrolipoyllysine; 2-Methyl-1-hydroxybutyl-ThPP; [Dihydrolipoyllysine-residue (2-methylpropanoyl)transferase] S-(2-methylbutanoyl)dihydrolipoyllysine; (S)-2-Methylbutanoyl-CoA; 3-Hydroxyisovalerate

This pathway is Valine, leucine and isoleucine degradation - Mycobacterium shottsii.
KEGG pathway msho00280
Class: Metabolism > Amino acid metabolism

[Modules complete in this genome]
Propanoyl-CoA metabolism, propanoyl-CoA => succinyl-CoA (M00741)

[Related pathways]
Citrate cycle (TCA cycle); Pyrimidine metabolism; Valine, leucine and isoleucine biosynthesis; Propanoate metabolism; Terpenoid backbone biosynthesis
